Streptococcus pneumoniae D39: enzymatic reactions outside pathways, EC 6.5

Source: SPNE373153Cyc

Reactions:
- (deoxynucleotides)(m) + DNAn + NAD+ <=> (deoxynucleotides)(m) + β-nicotinamide D-ribonucleotide + AMP (EC 6.5.1.2; DNA-LIGASE-NAD+-RXN)
   enzyme: NAD-dependent DNA ligase LigA, encoded by ligA (SPD_1001); located in cytoplasm
